MapMan bin: Cellular respiration > oxidative phosphorylation > NADH dehydrogenase complex > non-core modules > component NDUFC1
Species: Ananas comosus
Database: MapMan bin assignment (PLAZA 5.0)
Identifier: 2.4.1.4.6
Parent bin: Cellular respiration > oxidative phosphorylation > NADH dehydrogenase complex > non-core modules

Genes assigned to this bin (4):
Aco017986, Aco027116, LOC109718626, Aco010973
